Fatty acid biosynthesis in Massilia horti

Class: Lipid metabolism. Proteins placed by automatic annotation (unreviewed entries).

Member: enoyl-[acyl-carrier-protein] reductase (NADH) (EC 1.3.1.9). Genes: fabI (E4O92_24530, A0A4Y9SQY9)
  a 2,3-saturated acyl-[ACP] + NAD(+) = a (2E)-enoyl-[ACP] + NADH + H(+) [RHEA:10240]
Member: beta-ketoacyl-[acyl-carrier-protein] synthase III (EC 2.3.1.180). Genes: fabH (E4O92_07040, A0A4Y9T4Q9)
  malonyl-[ACP] + acetyl-CoA + H(+) = 3-oxobutanoyl-[ACP] + CO2 + CoA [RHEA:12080]
Member: 3-oxoacyl-[acyl-carrier-protein] reductase (EC 1.1.1.100). Genes: fabG (E4O92_07050, A0A4Y9T5L4)
  a (3R)-hydroxyacyl-[ACP] + NADP(+) = a 3-oxoacyl-[ACP] + NADPH + H(+) [RHEA:17397]
Member: beta-ketoacyl-[acyl-carrier-protein] synthase I (EC 2.3.1.41); beta-ketoacyl-[acyl-carrier-protein] synthase II (EC 2.3.1.179). Genes: fabF (E4O92_07060, A0A4Y9T1X7)
  a fatty acyl-[ACP] + malonyl-[ACP] + H(+) = a 3-oxoacyl-[ACP] + holo-[ACP] + CO2 [RHEA:22836]
  (9Z)-hexadecenoyl-[ACP] + malonyl-[ACP] + H(+) = 3-oxo-(11Z)-octadecenoyl-[ACP] + holo-[ACP] + CO2 [RHEA:55040]
Other members. Genes: acpP (E4O92_07055, A0A4Y9T1Q4), E4O92_05055 (A0A4Y9T3T8)
